Isopentenyl diphosphate biosynthesis via DXP pathway in Oryza meyeriana var. granulata

Class: Isoprenoid biosynthesis. Proteins placed by automatic annotation (unreviewed entries).

Sub-pathway: isopentenyl diphosphate from 1-deoxy-D-xylulose 5-phosphate
Step 1 of 6: 1-deoxy-D-xylulose-5-phosphate reductoisomerase (EC 1.1.1.267). Genes: E2562_012643 (A0A6G1CFI2)
  2-C-methyl-D-erythritol 4-phosphate + NADP(+) = 1-deoxy-D-xylulose 5-phosphate + NADPH + H(+) [RHEA:13717]
Step 4 of 6: 2-C-methyl-D-erythritol 2,4-cyclodiphosphate synthase (EC 4.6.1.12). Genes: E2562_017049 (A0A6G1F8K4)
  4-CDP-2-C-methyl-D-erythritol 2-phosphate = 2-C-methyl-D-erythritol 2,4-cyclic diphosphate + CMP [RHEA:23864]

Not placed at a step:
Other members. Genes: E2562_021209 (A0A6G1DYX0)
